Propanoate metabolism - Methylomicrobium lacus
KEGG pathway mlau00640
Organism: Methylomicrobium lacus (Prokaryotes > Bacteria > other Gammaproteobacteria > Methylomicrobium)
Projected from a reference pathway through KEGG orthologs, so not all of it need apply to this organism.
Only part of this genome's gene assignments is listed here.
Class: Metabolism > Carbohydrate metabolism

Reactions:
- (Z)-But-2-ene-1,2,3-tricarboxylate <=> (2S,3R)-3-Hydroxybutane-1,2,3-tricarboxylate. (2S,3R)-3-Hydroxybutane-1,2,3-tricarboxylate <=> (Z)-But-2-ene-1,2,3-tricarboxylate + H2O (R04425, EC 4.2.1.99). Catalysed by aconitate hydratase 2 / 2-methylisocitrate dehydratase: acnB (ACEPPP_09715); aconitate hydratase A / 2-methylisocitrate dehydratase: acnA (ACEPPP_11605).
- Propanoyl-CoA <=> Propionyladenylate. Propionyladenylate + CoA <=> AMP + Propanoyl-CoA (R00926, EC 6.2.1.1). Catalysed by acetyl-CoA synthetase: acs (ACEPPP_12755).
- Propionyladenylate <=> Propanoate. ATP + Propanoate <=> Diphosphate + Propionyladenylate (R01354, EC 6.2.1.1). Catalysed by acetyl-CoA synthetase: acs.
- Enzyme N6-(dihydrolipoyl)lysine => Enzyme N6-(lipoyl)lysine. Enzyme N6-(dihydrolipoyl)lysine + NAD+ <=> Enzyme N6-(lipoyl)lysine + NADH + H+ (R07618, EC 1.8.1.4). Catalysed by dihydrolipoyl dehydrogenase: lpdA (ACEPPP_01440), lpdA (ACEPPP_02775).
- Acetyl-CoA => Malonyl-CoA. ATP + Acetyl-CoA + HCO3- <=> ADP + Orthophosphate + Malonyl-CoA (R00742, EC 6.4.1.2). Catalysed by acetyl-CoA carboxylase, biotin carboxylase subunit: accC (ACEPPP_10485); acetyl-CoA carboxylase carboxyl transferase subunit beta: accD (ACEPPP_06295); acetyl-CoA carboxylase biotin carboxyl carrier protein: accB (ACEPPP_10490).
- Succinate <=> Succinyl-CoA. ATP + Succinate + CoA <=> ADP + Orthophosphate + Succinyl-CoA (R00405, EC 6.2.1.5). Catalysed by succinyl-CoA synthetase alpha subunit: sucD (ACEPPP_11860); succinyl-CoA synthetase beta subunit: sucC (ACEPPP_11855).
